Pathway: Glycerophospholipid metabolism - Candidatus Mycoplasma haematominutum
KEGG pathway mhb00564
Organism: Candidatus Mycoplasma haematominutum (Prokaryotes > Bacteria > Mycoplasmatota > Mycoplasma)
The steps and any description are KEGG's general ones. This genome's genes are matched to them by orthology.
Class: Metabolism > Lipid metabolism

[Reactions]
* Phosphatidate => CDP-diacylglycerol. CTP + Phosphatidate <=> Diphosphate + CDP-diacylglycerol (R01799, EC 2.7.7.41). Catalysed by phosphatidate cytidylyltransferase: cdsA (MHM_02720).
* CDP-diacylglycerol => Phosphatidylglycerophosphate. CDP-diacylglycerol + sn-Glycerol 3-phosphate <=> CMP + Phosphatidylglycerophosphate (R01801, EC 2.7.8.5). Catalysed by CDP-diacylglycerol---glycerol-3-phosphate 3-phosphatidyltransferase: psgA (MHM_02370).
* Phosphatidylglycerol => Cardiolipin. 2 Phosphatidylglycerol <=> Cardiolipin + Glycerol (R07390, EC 2.7.8.-). Catalysed by cardiolipin synthase A/B: cls (MHM_00110).
